EMBL GEMs Sporosarcina koreensis S K12: NAD Metabolism
Organism: Sporosarcina koreensis S K12
4 reactions and 3 genes.
The model file names no subsystems; reactions are grouped by the subsystem or pathway that their identifiers have in BiGG, VMH, KEGG or MetaCyc, so a group may be only a fragment of its pathway.

1. Nicotinamide ribonucleotide phosphohydrolase, EC 3.1.3.5
   H2O + NMN => Phosphate + N Ribosylnicotinamide C11H15N2O5  (cytosol)
   Genes: WP_040285725.1 or WP_052461646.1

2. Purine nucleoside phosphorylase, EC 2.4.2.1
   Phosphate + N Ribosylnicotinamide C11H15N2O5 <=> H+ + Nicotinamide + Alpha-D-Ribose 1-phosphate  (cytosol)
   Genes: WP_040286414.1

3. Nicotinate D-ribonucleotide synthase (ATP), EC 2.7.1.173
   ATP + Nicotinate D-ribonucleoside => ADP + H+ + Nicotinate D-ribonucleotide  (cytosol)
   Genes: WP_052461646.1

4. 5'-nucleotidase, EC 3.1.3.5
   H2O + Nicotinate D-ribonucleotide => Phosphate + Nicotinate D-ribonucleoside  (cytosol)
   Genes: WP_040285725.1

Genes: WP_052461646.1, WP_040285725.1, WP_040286414.1